FMN biosynthesis in Jannaschia rubra

Class: Cofactor biosynthesis. Proteins placed by automatic annotation (unreviewed entries).

Sub-pathway: FMN from riboflavin (ATP route)
Step 1 of 1: riboflavin kinase (EC 2.7.1.26); FAD synthase (EC 2.7.7.2). Genes: ribF (JAN5088_00965, A0A0M6XNE8)
  riboflavin + ATP = FMN + ADP + H(+) [RHEA:14357]
  FMN + ATP + H(+) = FAD + diphosphate [RHEA:17237]
